Organism: Zea mays
Source: PlantRegMap
Method: promoter motif matches that lie in conserved elements or pass the FunTFBS conservation filter

Targets with a functional binding site (FunTFBS) (7):
GRMZM2G044132, GRMZM2G045565, GRMZM2G006144, GRMZM2G024005, GRMZM2G053669, GRMZM2G058930, GRMZM2G034069

Targets with a motif in a conserved element (29):
AC207656.3_FG002, AC208348.3_FG012, AC209206.3_FG004, AC212835.3_FG008, GRMZM2G000271, GRMZM2G007038, GRMZM2G018508, GRMZM2G037286, GRMZM2G037685, GRMZM2G054378, GRMZM2G085243, GRMZM2G109354, GRMZM2G121785, GRMZM2G158429, GRMZM2G166230, GRMZM2G170351, GRMZM2G180951, GRMZM2G314328, GRMZM2G317033, GRMZM2G346634, GRMZM2G356639, GRMZM2G382240, GRMZM2G382774, GRMZM2G427369, GRMZM2G468717,
GRMZM2G556600, GRMZM5G846198, GRMZM5G873779, GRMZM5G892247

Regulon: GRMZM2G067702 targets
Family: G2-like
